Aeromonas hydrophila 3019

Carbohydrate-active enzymes of this genome, by CAZy family (locus or protein name [GenBank protein]).
Taxonomy ID: 644
Lineage: cellular organisms; Bacteria; Pseudomonadati; Pseudomonadota; Gammaproteobacteria; Aeromonadales; Aeromonadaceae; Aeromonas
Glycoside Hydrolases (GH) in 49 proteins; GlycosylTransferases (GT) in 34 proteins; Carbohydrate Esterases (CE) in 4 proteins; Auxiliary Activitys (AA) in 1 proteins; Carbohydrate-Binding Modules (CBM) in 18 proteins

GH1 (1): HQ395_13800 [QWL79757.1]
GH2 (3): HQ395_16920 [QWL80313.1]; HQ395_03565 [QWL77924.1]; HQ395_01850 (EbgA) [QWL77621.1]
GH3 (1): HQ395_11805 [QWL79385.1]
GH9 (1): HQ395_09485 [QWL78971.1]
GH13 (6): HQ395_20565 [QWL80958.1]; HQ395_08725 [QWL78840.1]; HQ395_21020 [QWL81041.1]; HQ395_22775 [QWL81362.1]; HQ395_00370 [QWL77354.1]; HQ395_05190 (TreC) [QWL78217.1]
GH18+CBM5+CBM5 (1): HQ395_22060 [QWL81231.1]
GH19+CBM5 (1): HQ395_15530 [QWL80065.1]
GH20 (2): HQ395_19000 [QWL80673.1]; HQ395_09475 [QWL78969.1]
GH23 (8): HQ395_01040 [QWL81633.1]; HQ395_20570 [QWL81770.1]; HQ395_22175 [QWL81254.1]; HQ395_05360 (MltC) [QWL78244.1]; HQ395_04825 [QWL81654.1]; HQ395_18850 [QWL80648.1]; HQ395_17745 (MltF) [QWL80445.1]; HQ395_15965 [QWL80139.1]
GH32 (1): HQ395_10085 [QWL79081.1]
GH36 (2): HQ395_16660 [QWL80270.1]; HQ395_22940 [QWL81394.1]
GH63 (1): HQ395_09395 (YgjK) [QWL78953.1]
GH73 (1): HQ395_10790 (FlgJ) [QWL79211.1]
GH77 (1): HQ395_06270 (MalQ) [QWL78398.1]
GH84 (1): HQ395_19285 [QWL80728.1]
GH102 (1): HQ395_15395 (MltA) [QWL80040.1]
GH103 (3): HQ395_08285 (MltB) [QWL78756.1]; HQ395_14015 [QWL79792.1]; HQ395_18940 (MltB) [QWL80662.1]
GH104 (1): HQ395_13480 [QWL79698.1]
GH108 (3): HQ395_09215 [QWL78919.1]; HQ395_19825 [QWL80822.1]; HQ395_14215 [QWL79827.1]
GHnc (3): HQ395_23965 [QWL81578.1]; HQ395_23525 [QWL81498.1]; HQ395_14860 (MltG) [QWL79943.1]
GT1 (2): HQ395_08175 [QWL78736.1]; HQ395_22530 [QWL81784.1]
GT2 (6): HQ395_07615 [QWL78635.1]; HQ395_02025 [QWL77648.1]; HQ395_21990 (ArnC) [QWL81218.1]; HQ395_10570 [QWL79174.1]; HQ395_10545 [QWL79169.1]; HQ395_21000 [QWL81037.1]
GT4 (2): HQ395_10575 [QWL81685.1]; HQ395_10580 [QWL79175.1]
GT4+CE4 (1): HQ395_03095 [QWL77834.1]
GT5 (1): HQ395_05285 (GlgA) [QWL78230.1]
GT9 (4): HQ395_02885 [QWL77800.1]; HQ395_02020 (WaaF) [QWL77647.1]; HQ395_02030 [QWL77649.1]; HQ395_03115 [QWL77838.1]
GT19 (1): HQ395_21155 (LpxB) [QWL81067.1]
GT25 (1): HQ395_03105 [QWL77836.1]
GT28 (1): HQ395_04880 (MurG) [QWL78159.1]
GT30 (1): HQ395_02015 (WaaA) [QWL77646.1]
GT51 (4): HQ395_06730 (MrcB) [QWL78486.1]; HQ395_18155 (PbpC) [QWL81747.1]; HQ395_13985 (MtgA) [QWL81706.1]; HQ395_08595 [QWL78815.1]
GT83 (1): HQ395_22005 (ArnT) [QWL81221.1]
GT99+GT102+GT103 (1): HQ395_10535 [QWL79167.1]
GT104 (1): HQ395_08430 (EarP) [QWL78783.1]
GT119 (2): HQ395_04875 (FtsW) [QWL78158.1]; HQ395_08290 (RodA) [QWL78757.1]
GT121 (1): HQ395_03100 [QWL77835.1]
GTnc (2): HQ395_21010 [QWL81039.1]; HQ395_18065 (PseG) [QWL80503.1]
CE9 (2): HQ395_19015 (NagA) [QWL80676.1]; HQ395_22930 (NagA) [QWL81392.1]
CE11 (1): HQ395_04905 (LpxC) [QWL78164.1]
AA10+CBM73 (1): HQ395_23985 (GbpA) [QWL81582.1]
CBM5+GH19+CBM73 (1): HQ395_22050 [QWL81781.1]
CBM34+GH13 (1): HQ395_03295 (MalZ) [QWL77873.1]
CBM41+CBM48+GH13 (1): HQ395_23890 (PulA) [QWL81564.1]
CBM48+GH13 (3): HQ395_06275 (GlgB) [QWL78399.1]; HQ395_15690 (GlgX) [QWL80087.1]; HQ395_06280 (GlgX) [QWL78400.1]
CBM50 (2): HQ395_22360 [QWL81289.1]; HQ395_01595 [QWL77572.1]
CBM50+CBM50 (1): HQ395_22815 [QWL81369.1]
CBM73+GH18+CBM5 (1): HQ395_07415 [QWL81664.1]
CBMnc (2): HQ395_23680 [QWL81526.1]; HQ395_02845 [QWL77792.1]